293424.7 (emmamglass/bacterialvaginosis_interactions): One carbon pool by folate
Organism: uncultured Gardnerella sp.
11 reactions and 8 genes.
The model file names no subsystems; reactions are grouped by the subsystem or pathway that their identifiers have in BiGG, VMH, KEGG or MetaCyc, so a group may be only a fragment of its pathway.
Gene identifiers with a prefix, such as gvg:HMPREF0421_20275, appear to be sequence matches in KEGG and can belong to other species.

reaction | equation | compartment | EC | gene rule | PMID
Formate--Tetrahydrofolate Ligase | Tetrahydrofolate + ATP + Formate <=> 10-Formyltetrahydrofolate + ADP + Phosphate | cytosol | 6.3.4.3 | gvg:HMPREF0421_20275 or gva:HMPREF0424_1261 | -
Methenyltetrahydrofolate Cyclohydrolase | H+ + 10-Formyltetrahydrofolate <=> H2O + 5-10-Methenyltetrahydrofolate | cytosol | 3.5.4.9 | gvg:HMPREF0421_20985 | -
N2-Formyl-N1-(5-phospho-D-ribosyl)glycinamide formyltransferase | 2 H+ + Tetrahydrofolate + N-Formyl-GAR <=> 5-10-Methenyltetrahydrofolate + GAR + H2O | cytosol | 2.1.2.2 | gva:HMPREF0424_1029 | -
Methylenetetrahydrofolate Dehydrogenase (Nadp+) | NADPH + 5-10-Methenyltetrahydrofolate <=> NADP + 5-10-Methylenetetrahydrofolate | cytosol | 1.5.1.5 | gvg:HMPREF0421_20985 | -
10-Formyltetrahydrofolate:L-methionyl-tRNA N-formyltransferase | L-Methionyl-tRNA + 10-Formyltetrahydrofolate <=> N-Formylmethionyl-tRNA + H+ + Tetrahydrofolate | cytosol | 2.1.2.9 | thep:DYI95_004580 or gva:HMPREF0424_0899 or thef:E1B22_08265 | -
5,6,7,8-Tetrahydrofolate:Nadp+ Oxidoreductase | Folate + 2 NADPH + 2 H+ <=> 2 NADP + Tetrahydrofolate | cytosol | 1.5.1.3 | gvg:HMPREF0421_20548 | -
5,6,7,8-tetrahydrofolate:NADP+ oxidoreductase | NADP + Tetrahydrofolate <=> NADPH + H+ + Dihydrofolate | cytosol | 1.5.1.3 | gvg:HMPREF0421_20548 | -
Dihydrofolate:NAD+ oxidoreductase | NAD + Dihydrofolate <=> NADH + H+ + Folate | cytosol | 1.5.1.3 | gvg:HMPREF0421_20548 | -
5,6,7,8-Tetrahydrofolate:NAD+ oxidoreductase | 2 NAD + Tetrahydrofolate <=> 2 NADH + 2 H+ + Folate | cytosol | 1.5.1.3 | gvg:HMPREF0421_20548 | -
Dihydrofolate:NADP+ oxidoreductase | NADP + Dihydrofolate <=> NADPH + H+ + Folate | cytosol | 1.5.1.3 | gvg:HMPREF0421_20548 | -
5,6,7,8-Tetrahydrofolate:NAD+ oxidoreductase | NADH + H+ + Dihydrofolate <=> NAD + Tetrahydrofolate | cytosol | 1.5.1.3 | gvg:HMPREF0421_20548 | -

Genes: gvg:HMPREF0421_20275, gva:HMPREF0424_1261, gva:HMPREF0424_1029, gvg:HMPREF0421_20985, thep:DYI95_004580, gva:HMPREF0424_0899, thef:E1B22_08265, gvg:HMPREF0421_20548